Pathway: Sulfur relay system - Paraburkholderia sprentiae
KEGG pathway pspw04122
Organism: Paraburkholderia sprentiae (Prokaryotes > Bacteria > Betaproteobacteria > Paraburkholderia)
Projected from a reference pathway through KEGG orthologs, so not all of it need apply to this organism.
Class: Genetic Information Processing > Folding, sorting and degradation

Ubiquitin and ubiquitin-like proteins (Ubls) are signalling messengers that control many cellular functions, such as cell proliferation, apoptosis, and DNA repair. It is suggested that Ub-protein modification evolved from prokaryotic sulfurtransfer systems. Molybdenum cofactor (Moco) and thiamin are sulfur-containing cofactors whose biosynthesis includes a key sulfur transfer step that uses unique sulfur carrier proteins, MoaD and ThiS. Ubiquitin, MoaD, and ThiS are all structurally related proteins whose C-termini are activated through adenylation by homologous E1-like enzymes. s2T biosynthesis may share similar chemistry with Moco and thiamin synthesis. In Saccharomyces cerevisiae, Urm1 and Uba4 function as part of a ubl protein conjugation system, though they have sequence homology to bacterial sulfur-transfer enzymes and the ability to function in sulfur transfer.

[Interactions and regulation (reference wiring, genes placed by orthology)]
- BJG93_02935 [iscS] activates BJG93_20725 [TST].
- BJG93_02935 [iscS] activates BJG93_02140 [tusA].
- moaD binds moeB/BJG93_32945 [moeZR].
- moaD activates BJG93_05930 [MOCS2B].
- BJG93_02935 [iscS] activates moeB/BJG93_32945 [moeZR].

[Genes]
- BJG93_02935: IscS subfamily cysteine desulfurase [K04487; EC 2.8.1.7]
- BJG93_20725: sulfurtransferase [K01011; EC 2.8.1.1, 2.8.1.2]
- BJG93_02140: sulfurtransferase TusA family protein [K04085; EC 2.8.1.-]
- mnmA (BJG93_10605): tRNA 2-thiouridine(34) synthase MnmA [K00566; EC 2.8.1.13]
- BJG93_05930: molybdenum cofactor biosynthesis protein MoaE [K03635; EC 2.8.1.12]
- moaA (BJG93_01560): GTP 3',8-cyclase MoaA [K03639; EC 4.1.99.22]
- moaD (BJG93_05935): molybdopterin converting factor subunit 1 [K03636]
- moeB (BJG93_11315): molybdopterin-synthase adenylyltransferase MoeB [K21029; EC 2.7.7.80]
- BJG93_32945: PRTRC system ThiF family protein [K21147; EC 2.7.7.80, 2.7.7.-, 2.8.1.11, 2.8.1.-]
- moaC (BJG93_15885): cyclic pyranopterin monophosphate synthase MoaC [K03637; EC 4.6.1.17]
- mog (BJG93_01355): molybdopterin adenylyltransferase [K03831; EC 2.7.7.75]
- thiS (BJG93_14340): sulfur carrier protein ThiS [K03154]
